Pathway: Porphyrin metabolism - Citrobacter freundii CFNIH1
KEGG pathway cfd00860
Organism: Citrobacter freundii CFNIH1 (Prokaryotes > Bacteria > Enterobacteria > Citrobacter)
The steps and any description are KEGG's general ones. This genome's genes are matched to them by orthology.
Class: Metabolism > Metabolism of cofactors and vitamins

Porphyrins are a group of chemical compounds with the backbone ring structure consisting of four linked pyrrole units. Metal complexes of porphyrins, as well as those of corrinoids with the one-carbon shorter ring structure, play important biological roles. They include iron-containing heme, magnesium-containing chlorophyll, nickel-containing coenzyme F430 and cobalt-containing cobamide (such as vitamin B12 coenzyme) as shown in this map.

[Heme biosynthesis, plants and bacteria, glutamate => heme (module M00121, complete in this genome)]
1) L-Glutamate => L-Glutamyl-tRNA(Glu). tRNA(Glu) + L-Glutamate + ATP <=> L-Glutamyl-tRNA(Glu) + Diphosphate + AMP (R05578, EC 6.1.1.17). Catalysed by glutamyl-tRNA synthetase: gltX (CFNIH1_23435).
2) L-Glutamyl-tRNA(Glu) => (S)-4-Amino-5-oxopentanoate. L-Glutamyl-tRNA(Glu) + NADPH + H+ <=> (S)-4-Amino-5-oxopentanoate + tRNA(Glu) + NADP+ (R04109, EC 1.2.1.70). Catalysed by glutamyl-tRNA reductase: hemA (CFNIH1_19535).
3) (S)-4-Amino-5-oxopentanoate => 5-Aminolevulinate. 5-Aminolevulinate <=> (S)-4-Amino-5-oxopentanoate (R02272, EC 5.4.3.8). Catalysed by glutamate-1-semialdehyde 2,1-aminomutase: CFNIH1_10460.
4) 5-Aminolevulinate => Porphobilinogen. 2 5-Aminolevulinate <=> Porphobilinogen + 2 H2O (R00036, EC 4.2.1.24). Catalysed by porphobilinogen synthase: CFNIH1_11925.
5) Porphobilinogen => Hydroxymethylbilane. 4 Porphobilinogen + H2O <=> Hydroxymethylbilane + 4 Ammonia (R00084, EC 2.5.1.61). Catalysed by hydroxymethylbilane synthase: hemC (CFNIH1_03825).
6) Hydroxymethylbilane => Uroporphyrinogen III. Hydroxymethylbilane <=> Uroporphyrinogen III + H2O (R03165, EC 4.2.1.75). Catalysed by uroporphyrinogen-III synthase: hemD (CFNIH1_03830).
7) Uroporphyrinogen III => Coproporphyrinogen III. Uroporphyrinogen III <=> Coproporphyrinogen III + 4 CO2 (R03197, EC 4.1.1.37). Catalysed by uroporphyrinogen decarboxylase: hemE (CFNIH1_07590).
8) Coproporphyrinogen III => Protoporphyrinogen IX. Coproporphyrinogen III + Oxygen <=> Protoporphyrinogen IX + 2 CO2 + 2 H2O (R03220, EC 1.3.3.3). Catalysed by coproporphyrinogen III oxidase: CFNIH1_23630. Alternatively: Coproporphyrinogen III + 2 S-Adenosyl-L-methionine <=> Protoporphyrinogen IX + 2 CO2 + 2 L-Methionine + 2 5'-Deoxyadenosine (R06895, EC 1.3.98.3). Catalysed by oxygen-independent coproporphyrinogen III oxidase: CFNIH1_06890.
9) Protoporphyrinogen IX => Protoporphyrin. Protoporphyrinogen IX + 3 Quinone <=> Protoporphyrin + 3 Hydroquinone (R09489, EC 1.3.5.3). Catalysed by menaquinone-dependent protoporphyrinogen oxidase: hemG (CFNIH1_03615).
10) Protoporphyrin => Heme. Protoporphyrin + Fe2+ <=> Heme + 2 H+ (R00310, EC 4.98.1.1). Catalysed by protoporphyrin/coproporphyrin ferrochelatase: CFNIH1_12535.

[Cobalamin biosynthesis, cobyrinate a,c-diamide => cobalamin (module M00122, complete in this genome)]
1) Cob(II)yrinate a,c diamide => Adenosyl cobyrinate a,c diamide. 2 ATP + 2 Cob(II)yrinate a,c diamide + [Reduced NADPH---hemoprotein reductase] <=> 2 Triphosphate + 2 Adenosyl cobyrinate a,c diamide + [Oxidized NADPH---hemoprotein reductase] (R12184, EC 2.5.1.17). Catalysed by cob(I)alamin adenosyltransferase: CFNIH1_02630; cob(I)alamin adenosyltransferase: CFNIH1_13740, CFNIH1_18895.
2) Adenosyl cobyrinate a,c diamide => Adenosyl cobyrinate hexaamide. Adenosyl cobyrinate a,c diamide + 4 L-Glutamine + 4 ATP + 4 H2O <=> Adenosyl cobyrinate hexaamide + 4 L-Glutamate + 4 Orthophosphate + 4 ADP (R05225, EC 6.3.5.10). Catalysed by adenosylcobyric acid synthase: CFNIH1_21090.
3) Adenosyl cobyrinate hexaamide => Adenosyl cobinamide. ATP + Adenosyl cobyrinate hexaamide + (R)-1-Aminopropan-2-ol <=> ADP + Orthophosphate + Adenosyl cobinamide (R07302, EC 6.3.1.10). Catalysed by adenosylcobinamide-phosphate synthase: CFNIH1_21165.
4) Adenosyl cobinamide => Adenosyl cobinamide phosphate. Adenosyl cobinamide + ATP <=> Adenosyl cobinamide phosphate + ADP (R05221, EC 2.7.1.156). Catalysed by adenosylcobinamide kinase / adenosylcobinamide-phosphate guanylyltransferase: cobU (CFNIH1_21085). Alternatively: Adenosyl cobinamide + GTP <=> Adenosyl cobinamide phosphate + GDP (R06558, EC 2.7.1.156). Catalysed by adenosylcobinamide kinase / adenosylcobinamide-phosphate guanylyltransferase: cobU.
* Alternative to steps 3-4: Adenosyl cobyrinate hexaamide => Adenosyl cobinamide phosphate. Adenosyl cobyrinate hexaamide + D-1-Aminopropan-2-ol O-phosphate + ATP <=> Adenosyl cobinamide phosphate + ADP + Orthophosphate (R06529, EC 6.3.1.10). Catalysed by adenosylcobinamide-phosphate synthase: CFNIH1_21165.
5) Adenosyl cobinamide phosphate => Adenosine-GDP-cobinamide. Adenosyl cobinamide phosphate + GTP <=> Adenosine-GDP-cobinamide + Diphosphate (R05222, EC 2.7.7.62). Catalysed by adenosylcobinamide kinase / adenosylcobinamide-phosphate guanylyltransferase: cobU.
6) New starting compound: Dimethylbenzimidazole => N1-(5-Phospho-alpha-D-ribosyl)-5,6-dimethylbenzimidazole. Nicotinate D-ribonucleotide + Dimethylbenzimidazole <=> Nicotinate + N1-(5-Phospho-alpha-D-ribosyl)-5,6-dimethylbenzimidazole + H+ (R04148, EC 2.4.2.21). Catalysed by nicotinate-nucleotide--dimethylbenzimidazole phosphoribosyltransferase: cobT (CFNIH1_21075).
7) N1-(5-Phospho-alpha-D-ribosyl)-5,6-dimethylbenzimidazole => alpha-Ribazole. N1-(5-Phospho-alpha-D-ribosyl)-5,6-dimethylbenzimidazole + H2O <=> alpha-Ribazole + Orthophosphate (R04594, EC 3.1.3.73). Catalysed by alpha-ribazole phosphatase: CFNIH1_13350.
8) Adenosine-GDP-cobinamide + alpha-Ribazole => Cobamide coenzyme. Cobamide coenzyme + GMP <=> Adenosine-GDP-cobinamide + alpha-Ribazole (R05223, EC 2.7.8.26). Catalysed by adenosylcobinamide-GDP ribazoletransferase: cobS (CFNIH1_21080).

[Siroheme biosynthesis, glutamyl-tRNA => siroheme (module M00846, complete in this genome)]
1) L-Glutamyl-tRNA(Glu) => (S)-4-Amino-5-oxopentanoate. Reaction R04109 (hemA), as in step 2 of module M00121.
2) (S)-4-Amino-5-oxopentanoate => 5-Aminolevulinate. Reaction R02272 (CFNIH1_10460), as in step 3 of module M00121.
3) 5-Aminolevulinate => Porphobilinogen. Reaction R00036 (CFNIH1_11925), as in step 4 of module M00121.
4) Porphobilinogen => Hydroxymethylbilane. Reaction R00084 (hemC), as in step 5 of module M00121.
5) Hydroxymethylbilane => Uroporphyrinogen III. Reaction R03165 (hemD), as in step 6 of module M00121.
6) Uroporphyrinogen III => Precorrin 2. 2 S-Adenosyl-L-methionine + Uroporphyrinogen III <=> 2 S-Adenosyl-L-homocysteine + Precorrin 2 (R03194, EC 2.1.1.107). Catalysed by uroporphyrin-III C-methyltransferase / precorrin-2 dehydrogenase / sirohydrochlorin ferrochelatase: cysG (CFNIH1_04580); uroporphyrin-III C-methyltransferase: CFNIH1_13730; uroporphyrin-III C-methyltransferase: CFNIH1_03835.
7) Precorrin 2 => Sirohydrochlorin. Precorrin 2 + NAD+ <=> Sirohydrochlorin + NADH + H+ (R03947, EC 1.3.1.76). Catalysed by uroporphyrin-III C-methyltransferase / precorrin-2 dehydrogenase / sirohydrochlorin ferrochelatase: cysG.
8) Sirohydrochlorin => Siroheme. Siroheme + 2 H+ <=> Fe2+ + Sirohydrochlorin (R02864, EC 4.99.1.4). Catalysed by uroporphyrin-III C-methyltransferase / precorrin-2 dehydrogenase / sirohydrochlorin ferrochelatase: cysG.

[Cobalamin biosynthesis, anaerobic, uroporphyrinogen III => sirohydrochlorin => cobyrinate a,c-diamide (module M00924, partly present)]
1) Uroporphyrinogen III => Precorrin 2. Reaction R03194 (cysG, CFNIH1_13730, CFNIH1_03835), as in step 6 of module M00846.
2) Precorrin 2 => Sirohydrochlorin. Reaction R03947 (cysG), as in step 7 of module M00846.
3) Sirohydrochlorin => Cobalt-sirohydrochlorin. Sirohydrochlorin + Cobalt ion <=> Cobalt-sirohydrochlorin + 2 H+ (R05807, EC 4.99.1.3). Catalysed by sirohydrochlorin cobaltochelatase: CFNIH1_21120.
4) Cobalt-sirohydrochlorin => Cobalt-factor III. Cobalt-sirohydrochlorin + S-Adenosyl-L-methionine <=> Cobalt-factor III + S-Adenosyl-L-homocysteine (R05808, EC 2.1.1.151). Catalysed by precorrin-2/cobalt-factor-2 C20-methyltransferase: CFNIH1_21115.
5) Cobalt-factor III => Cobalt-precorrin 4. S-Adenosyl-L-methionine + Cobalt-factor III + Reduced acceptor <=> S-Adenosyl-L-homocysteine + Cobalt-precorrin 4 + Acceptor (R11580, EC 2.1.1.272). Catalysed by precorrin-3B C17-methyltransferase / cobalt-factor III methyltransferase: cbiH (CFNIH1_21130).
6) Cobalt-precorrin 4 => Cobalt-precorrin 5A. Cobalt-precorrin 4 + S-Adenosyl-L-methionine <=> Cobalt-precorrin 5A + S-Adenosyl-L-homocysteine (R05810, EC 2.1.1.271). Catalysed by precorrin-4/cobalt-precorrin-4 C11-methyltransferase: cbiF (CFNIH1_21140).
7) Cobalt-precorrin 5A => Cobalt-precorrin 5B. Cobalt-precorrin 5A + H2O <=> Cobalt-precorrin 5B + Acetaldehyde (R07772, EC 3.7.1.12). Catalysed by cobalt-precorrin 5A hydrolase: CFNIH1_21135.
8) Cobalt-precorrin 5B => Cobalt-precorrin 6. Cobalt-precorrin 5B + S-Adenosyl-L-methionine <=> Cobalt-precorrin 6 + S-Adenosyl-L-homocysteine (R07773, EC 2.1.1.195). Catalysed by cobalt-precorrin-5B (C1)-methyltransferase: cbiD (CFNIH1_21155).
9) Cobalt-precorrin 6 => Cobalt-dihydro-precorrin 6. Cobalt-precorrin 6 + NADH + H+ <=> Cobalt-dihydro-precorrin 6 + NAD+ (R05812, EC 1.3.1.106). Catalysed by precorrin-6A/cobalt-precorrin-6A reductase: CFNIH1_21125.
10) Cobalt-dihydro-precorrin 6 => Cobalt-precorrin 7. Cobalt-dihydro-precorrin 6 + S-Adenosyl-L-methionine <=> Cobalt-precorrin 7 + S-Adenosyl-L-homocysteine + CO2 (R07774, EC 2.1.1.196). Catalysed by cobalt-precorrin-6B (C15)-methyltransferase: CFNIH1_21145.
11) Cobalt-precorrin 7 => Cobalt-precorrin 8. Cobalt-precorrin 7 + S-Adenosyl-L-methionine <=> Cobalt-precorrin 8 + S-Adenosyl-L-homocysteine (R07775, EC 2.1.1.289). Catalysed by cobalt-precorrin-7 (C5)-methyltransferase: CFNIH1_21150.
12) Cobalt-precorrin 8 <=> Cobyrinate (R05814, EC 5.4.99.60). Catalysed by precorrin-8X/cobalt-precorrin-8 methylmutase: cbiC (CFNIH1_21160).
13) Cobyrinate => Cob(II)yrinate a,c diamide. Cobyrinate + 2 L-Glutamine + 2 ATP + 2 H2O <=> Cob(II)yrinate a,c diamide + 2 L-Glutamate + 2 ADP + 2 Orthophosphate (R05815, EC 6.3.5.11). Catalysed by cobyrinic acid a,c-diamide synthase: CFNIH1_21170.

[Cobalamin biosynthesis, aerobic, uroporphyrinogen III => precorrin 2 => cobyrinate a,c-diamide (module M00925, partly present)]
1) Uroporphyrinogen III => Precorrin 2. Reaction R03194 (cysG, CFNIH1_13730, CFNIH1_03835), as in step 6 of module M00846.
2) Precorrin 2 => Precorrin 3A. S-Adenosyl-L-methionine + Precorrin 2 <=> S-Adenosyl-L-homocysteine + Precorrin 3A + H+ (R03948, EC 2.1.1.130). Catalysed by precorrin-2/cobalt-factor-2 C20-methyltransferase: CFNIH1_21115.
3) Precorrin 3A => Precorrin 3B. Reaction R05217. No gene is listed for this step.
4) Precorrin 3B => Precorrin 4. S-Adenosyl-L-methionine + Precorrin 3B <=> S-Adenosyl-L-homocysteine + Precorrin 4 (R05180, EC 2.1.1.131). Catalysed by precorrin-3B C17-methyltransferase / cobalt-factor III methyltransferase: cbiH.
5) Precorrin 4 => Precorrin 5. S-Adenosyl-L-methionine + Precorrin 4 <=> S-Adenosyl-L-homocysteine + Precorrin 5 (R05181, EC 2.1.1.133). Catalysed by precorrin-4/cobalt-precorrin-4 C11-methyltransferase: cbiF.
6) Precorrin 5 => Precorrin 6X. Reaction R05219. No gene is listed for this step.
7) Precorrin 6X => Precorrin 6Y. Precorrin 6Y + NADP+ <=> Precorrin 6X + NADPH + H+ (R05150, EC 1.3.1.54). Catalysed by precorrin-6A/cobalt-precorrin-6A reductase: CFNIH1_21125.
8) Precorrin 6Y => Precorrin 8X. Reaction R05149. No gene is listed for this step.
9) Precorrin 8X <=> Hydrogenobyrinate (R05177, EC 5.4.99.61). Catalysed by precorrin-8X/cobalt-precorrin-8 methylmutase: cbiC.
10) Hydrogenobyrinate => Hydrogenobyrinate a,c diamide. Hydrogenobyrinate + 2 L-Glutamine + 2 ATP + 2 H2O <=> Hydrogenobyrinate a,c diamide + 2 Orthophosphate + 2 L-Glutamate + 2 ADP (R05224, EC 6.3.5.9). Catalysed by cobyrinic acid a,c-diamide synthase: CFNIH1_21170.
11) Hydrogenobyrinate a,c diamide => Cob(II)yrinate a,c diamide. Hydrogenobyrinate a,c diamide + Cobalt ion + ATP + H2O <=> Cob(II)yrinate a,c diamide + Orthophosphate + ADP + H+ (R05227, EC 6.6.1.2). Catalysed by cobaltochelatase CobS: CFNIH1_25495.

[Further reactions]
* Coproporphyrin III => Fe-coproporphyrin III. Fe-coproporphyrin III + 2 H+ <=> Coproporphyrin III + Fe2+ (R11329, EC 4.99.1.9). Catalysed by protoporphyrin/coproporphyrin ferrochelatase: CFNIH1_12535.
* Cob(I)yrinate a,c diamide => Adenosyl cobyrinate a,c diamide. Cob(I)yrinate a,c diamide + ATP <=> Adenosyl cobyrinate a,c diamide + Triphosphate (R05220, EC 2.5.1.17). Catalysed by cob(I)alamin adenosyltransferase: CFNIH1_02630; cob(I)alamin adenosyltransferase: CFNIH1_13740, CFNIH1_18895.
* Uroporphyrinogen I => Coproporphyrinogen I. Uroporphyrinogen I <=> Coproporphyrinogen I + 4 CO2 (R04972, EC 4.1.1.37). Catalysed by uroporphyrinogen decarboxylase: hemE.
* Fe2+ => Fe3+. Oxygen + 4 Fe2+ + 4 H+ <=> 4 Fe3+ + 2 H2O (R00078, EC 1.16.3.1). Catalysed by bacterioferritin: CFNIH1_04355.
* Heme => Heme O. Heme + H2O + trans,trans-Farnesyl diphosphate <=> Heme O + Diphosphate (R07411, EC 2.5.1.141). Catalysed by heme o synthase: CFNIH1_12270.
* Cob(I)alamin => Cobamide coenzyme. ATP + Cob(I)alamin <=> Triphosphate + Cobamide coenzyme (R01492, EC 2.5.1.154, 2.5.1.17). Catalysed by cob(I)alamin adenosyltransferase: CFNIH1_02630; ethanolamine utilization cobalamin adenosyltransferase: CFNIH1_23700; cob(I)alamin adenosyltransferase: CFNIH1_13740, CFNIH1_18895.
* L-Threonine => L-Threonine O-3-phosphate. L-Threonine + ATP <=> L-Threonine O-3-phosphate + ADP (R06531, EC 2.7.1.177). Catalysed by L-threonine kinase: CFNIH1_21285.
* L-Threonine O-3-phosphate => D-1-Aminopropan-2-ol O-phosphate. L-Threonine O-3-phosphate <=> D-1-Aminopropan-2-ol O-phosphate + CO2 (R06530, EC 4.1.1.81). Catalysed by threonine-phosphate decarboxylase: CFNIH1_13355.
* Cobinamide => Adenosyl cobinamide. ATP + Cobinamide <=> Triphosphate + Adenosyl cobinamide (R07268, EC 2.5.1.17). Catalysed by cob(I)alamin adenosyltransferase: CFNIH1_02630; cob(I)alamin adenosyltransferase: CFNIH1_13740, CFNIH1_18895.

[Compounds on the reference map, across all species]
L-Glutamate; Heme; Glycine; L-Threonine; Cobamide coenzyme; 5-Aminolevulinate; Bilirubin; Biliverdin; Cytochrome c; Cob(II)alamin; Siroheme; Cob(I)alamin; Porphobilinogen; Aquacob(III)alamin; Hydroxymethylbilane; Uroporphyrinogen III; Protoporphyrinogen IX; Hemoglobin; Chlorophyllide; Protoporphyrin; Precorrin 2; Uroporphyrin III; 4,5-Dioxopentanoate; Cyanocobalamin; Protochlorophyllide; L-Glutamyl-tRNA(Glu); Transferrin[Fe(II)]2; Dimethylbenzimidazole; Transferrin[Fe(III)]2; (R)-1-Aminopropan-2-ol; Coproporphyrinogen III; Aminoimidazole ribotide; Magnesium protoporphyrin; (S)-4-Amino-5-oxopentanoate; D-1-Aminopropan-2-ol O-phosphate; Magnesium protoporphyrin monomethyl ester; N1-(5-Phospho-alpha-D-ribosyl)-5,6-dimethylbenzimidazole; Chlorophyll a; Chlorophyll b; Uroporphyrinogen I; Uroporphyrin I; Coproporphyrinogen I; Coproporphyrin I; Coproporphyrin III; Precorrin 3A; Cobyrinate; Cobinamide; alpha-Ribazole; Coenzyme F430; Sirohydrochlorin; Apoferritin; Apotransferrin; Oxyhemoglobin; Myoglobin; Cytochrome a; Catalase; Peroxidase; (3Z)-Phycocyanobilin; Bilirubin beta-diglucuronide; L-Urobilinogen; I-Urobilinogen; D-Urobilinogen; L-Urobilin; Urobilin; D-Urobilin; Pheophytin a; Bacteriopheophytin; (3Z)-Phycoerythrobilin; (3Z)-Phytochromobilin; Precorrin 6Y; Precorrin 6X; Hydrogenobyrinate; Precorrin 3B; Precorrin 4; Precorrin 8X; Precorrin 5; Hydrogenobyrinate a,c diamide; Cob(II)yrinate a,c diamide; Cob(I)yrinate a,c diamide; Adenosyl cobyrinate a,c diamide; Adenosyl cobyrinate hexaamide; Adenosyl cobinamide; Adenosyl cobinamide phosphate; Adenosine-GDP-cobinamide; Bacteriochlorophyll a; Bacteriochlorophyll b; Cobalt-sirohydrochlorin; Cobalt-precorrin 4; Cobalt-precorrin 6; Cobalt-dihydro-precorrin 6; Cobalt-precorrin 8; 15,16-Dihydrobiliverdin; 13(1)-Hydroxy-magnesium-protoporphyrin IX 13-monomethyl ester; 13(1)-Oxo-magnesium-protoporphyrin IX 13-monomethyl ester; Divinylprotochlorophyllide; Divinyl chlorophyllide a; Divinylchlorophyll a; Zn-Bacteriochlorophyll a; L-Threonine O-3-phosphate; Fe2+; Fe3+; Heme A; Heme O; Cobalt-precorrin 5A; Cobalt-precorrin 5B; Cobalt-precorrin 7; 7(1)-Hydroxychlorophyllide a; Chlorophyllide b; Cobalt-factor III; Pheophorbide a; Red chlorophyll catabolite; Pyropheophorbide a; Primary fluorescent chlorophyll catabolite; 7(1)-Hydroxychlorophyll a; 3-Vinylbacteriochlorophyllide a; 3-Hydroxyethylbacteriochlorophyllide a; 3-Hydroxyethylchlorophyllide a; Bacteriochlorophyllide a; Bacteriochlorophyllide b; 8-Ethyl-12-methyl-3-vinylbacteriochlorophyllide d; Bacteriochlorophyllide d; Bacteriochlorophyllide c; Bacteriochlorophyll d; Bacteriochlorophyll c; Ferritin; 5-Oxo-delta-bilirubin; Geranylgeranyl bacteriochlorophyllide a; Fe-coproporphyrin III; 8,12-Diethyl-3-vinylbacteriochlorophyllide d; 12-Ethyl-8-propyl-3-vinylbacteriochlorophyllide d; 12-Ethyl-8-isobutyl-3-vinylbacteriochlorophyllide d; 8-Ethyl-12-methylbacteriochlorophyllide d; 8,12-Diethylbacteriochlorophyllide d; 12-Ethyl-8-propylbacteriochlorophyllide d; 12-Ethyl-8-isobutylbacteriochlorophyllide d; Geranylgeranyl bacteriochlorophyllide b; Nickel-sirohydrochlorin; Nickel-sirohydrochlorin a,c-diamide; 15,17(3)-Seco-F430-17(3)-acid; Bacteriochlorophyllide e; Biliverdin-IX-delta; Biliverdin-IX-beta; 5-Hydroxybenzimidazole; 12,18-Didecarboxysiroheme; Dihydro-heme d1; Heme d1; 5-Methoxybenzimidazole; 5-Methoxy-6-methylbenzimidazole

[Modules complete in this genome]
* Heme biosynthesis, plants and bacteria, glutamate => heme (M00121)
* Cobalamin biosynthesis, cobyrinate a,c-diamide => cobalamin (M00122)
* Siroheme biosynthesis, glutamyl-tRNA => siroheme (M00846)

[Related pathways]
* Purine metabolism; Alanine, aspartate and glutamate metabolism; Glycine, serine and threonine metabolism; Riboflavin metabolism
